Amino Acid Metabolism in Marinobacterium rhizophilum DSM 18822
Subsystem of EMBL GEMs Marinobacterium rhizophilum DSM 18822, a genome-scale metabolic model of Marinobacterium rhizophilum DSM 18822. It holds 3 reactions and 4 genes.
The model file names no subsystems; reactions are grouped by the subsystem or pathway that their identifiers have in BiGG, VMH, KEGG or MetaCyc, so a group may be only a fragment of its pathway.

reaction | equation | compartment | EC | gene rule | PMID
L-alanine dehydrogenase | L-Alanine + H2O + NAD+ -> H+ + NADH + Ammonium + Pyruvate | cytosol | 1.4.1.1 | WP_026291658.1 | -
Ornithine transacetylase | N2-Acetyl-L-ornithine + L-Glutamate <-> N-Acetyl-L-glutamate + Ornithine | cytosol | 2.3.1.35 | WP_020683545.1 or WP_026291933.1 | -
Phosphoserine:homoserine phosphotransferase | L-Homoserine + O-Phospho-L-serine -> O-Phospho-L-homoserine + L-Serine | cytosol | - | WP_020682422.1 | -